MapMan bin: External stimuli response > symbiont > symbiosis signalling pathway > LysM receptor kinase (NFR1/LYK3)
Species: Cardamine hirsuta
Database: MapMan bin assignment (PLAZA 5.0)
Identifier: 26.10.1.1
Parent bin: External stimuli response > symbiont > symbiosis signalling pathway

Genes assigned to this bin (2):
- CARHR127600
- CARHR184800
